MapMan bin: Secondary metabolism > phenolics > flavonoid biosynthesis > dihydroflavonols > flavonoid 3'-hydroxylase
Species: Davidia involucrata
Database: MapMan bin assignment (PLAZA 5.0)
Identifier: 9.2.2.5.1
Parent bin: Secondary metabolism > phenolics > flavonoid biosynthesis > dihydroflavonols

Genes assigned to this bin (2):
- Dinv17402
- Dinv22787
